A pathway in Gallus gallus.

How the pathway is wired:
- PIP2 -> PIP3
- PIP3 -> PDPK1
- PDPK1 -> AKT1
- PDPK1 -> DGKZ
- (SOCS3, SOCS2, SOCS1) -| (STAT3, JAK2)
- (STAT3, JAK2) -> STAT3
- JAK2 -> JAK2
- (PIK3R3, PIK3CG) -> PIK3CG

Also drawn, without a connecting line: INS; LEP; INSR; LEPR; IRS1; IRS2; Irs3; IRS4; PIK3CG; PIK3R3

Members (17): JAK2, PDPK1, LEPR, SOCS3, STAT3, PIK3R3, AKT1, SOCS2, PIK3CG, INSR, SOCS1, INS, DGKZ, LEP, IRS1, IRS2, IRS4

Compounds: PIP2, PIP3

This is the pathway: Leptin-insulin signaling overlap
Organism: Gallus gallus. WikiPathways WP3935.
This pathway was inferred from Mus musculus pathway "Leptin Insulin Overlap", WP578 revision, with a 95.0% conversion rate.
Classified as: insulin signaling pathway; leptin system pathway

Overlap of cellular insulin and leptin signaling.

Proteins on this pathway have targeted assays available via the CPTAC Assay Portal.

Diagram labels: IRS; PI3K
References:
- Banks AS et al. (2000) Activation of downstream signals by the long form of the leptin receptor. J Biol Chem. PMID 10799542